# Glycerophospholipid metabolism - Tistrella mobilis
KEGG pathway tmo00564
Organism: Tistrella mobilis (Prokaryotes > Bacteria > Alphaproteobacteria > Tistrella)
Derived from the reference map by orthology, which does not show that the pathway is active here.
Class: Metabolism > Lipid metabolism

Phosphatidylcholine (PC) biosynthesis, PE => PC (module M00091, complete in this genome):
(1) Phosphatidylethanolamine => Phosphatidyl-N-methylethanolamine. S-Adenosyl-L-methionine + Phosphatidylethanolamine <=> S-Adenosyl-L-homocysteine + Phosphatidyl-N-methylethanolamine (R02056, EC 2.1.1.17). Catalysed by phosphatidylethanolamine/phosphatidyl-N-methylethanolamine N-methyltransferase: TMO_1929, rsmA (TMO_c0435), rsmA (TMO_c0677).
(2) Phosphatidyl-N-methylethanolamine => Phosphatidyl-N-dimethylethanolamine. S-Adenosyl-L-methionine + Phosphatidyl-N-methylethanolamine <=> S-Adenosyl-L-homocysteine + Phosphatidyl-N-dimethylethanolamine (R03424, EC 2.1.1.71). Catalysed by phosphatidylethanolamine/phosphatidyl-N-methylethanolamine N-methyltransferase: TMO_1929, rsmA.
(3) Phosphatidyl-N-dimethylethanolamine => Phosphatidylcholine. S-Adenosyl-L-methionine + Phosphatidyl-N-dimethylethanolamine <=> S-Adenosyl-L-homocysteine + Phosphatidylcholine (R01320, EC 2.1.1.71). Catalysed by phosphatidylethanolamine/phosphatidyl-N-methylethanolamine N-methyltransferase: TMO_1929, rsmA.

Further reactions:
* Phosphatidate => CDP-diacylglycerol. CTP + Phosphatidate <=> Diphosphate + CDP-diacylglycerol (R01799, EC 2.7.7.41). Catalysed by phosphatidate cytidylyltransferase: cdsA (TMO_1777).
* sn-Glycero-3-phosphocholine => sn-Glycerol 3-phosphate + Choline. sn-Glycero-3-phosphocholine + H2O <=> Choline + sn-Glycerol 3-phosphate (R01030, EC 3.1.4.46). Catalysed by glycerophosphoryl diester phosphodiesterase: ugpQ (TMO_3302), TMO_3324.
* sn-Glycerol 3-phosphate <=> Glycerone phosphate. sn-Glycerol 3-phosphate + NAD+ <=> Glycerone phosphate + NADH + H+ (R00842, EC 1.1.1.94). Catalysed by glycerol-3-phosphate dehydrogenase (NAD(P)+): gpsA (TMO_c0635).
* 1-Acyl-sn-glycerol 3-phosphate => Phosphatidate. Phosphatidate + CoA <=> 1-Acyl-sn-glycerol 3-phosphate + Acyl-CoA (R02241, EC 2.3.1.51). Catalysed by 1-acyl-sn-glycerol-3-phosphate acyltransferase: TMO_0134.
* sn-Glycerol 3-phosphate <=> Glycerone phosphate. sn-Glycerol 3-phosphate + NADP+ <=> Glycerone phosphate + NADPH + H+ (R00844, EC 1.1.1.94). Catalysed by glycerol-3-phosphate dehydrogenase (NAD(P)+): gpsA.
* sn-Glycerol 3-phosphate <=> Glycerone phosphate. sn-Glycerol 3-phosphate + FAD <=> Glycerone phosphate + FADH2 (R00848, EC 1.1.5.3). Catalysed by glycerol-3-phosphate dehydrogenase: glpD (TMO_0443), glpD (TMO_1293), TMO_b0104, TMO_d0036.
* sn-Glycerol 3-phosphate => 1-Acyl-sn-glycerol 3-phosphate. Acyl phosphate + sn-Glycerol 3-phosphate <=> 1-Acyl-sn-glycerol 3-phosphate + Orthophosphate (R12241, EC 2.3.1.275). Catalysed by acyl phosphate:glycerol-3-phosphate acyltransferase: plsY (TMO_2548).
* Ethanolamine <=> Acetaldehyde. Ethanolamine <=> Acetaldehyde + Ammonia (R00749, EC 4.3.1.7). Catalysed by ethanolamine ammonia-lyase large subunit: eutB (TMO_2915); ethanolamine ammonia-lyase small subunit: eutC (TMO_2916).
* sn-Glycero-3-phosphoethanolamine => Ethanolamine + sn-Glycerol 3-phosphate. sn-Glycero-3-phosphoethanolamine + H2O <=> Ethanolamine + sn-Glycerol 3-phosphate (R01470, EC 3.1.4.46). Catalysed by glycerophosphoryl diester phosphodiesterase: ugpQ, TMO_3324.
* Phosphatidylglycerophosphate => Phosphatidylglycerol. Phosphatidylglycerophosphate + H2O <=> Phosphatidylglycerol + Orthophosphate (R02029, EC 3.1.3.27). Catalysed by phosphatidylglycerophosphatase A: pgpA (TMO_1708).
* CDP-diacylglycerol + Phosphatidylglycerol => Cardiolipin. Phosphatidylglycerol + CDP-diacylglycerol <=> Cardiolipin + CMP (R02030, EC 2.7.8.41). Catalysed by cardiolipin synthase (CMP-forming): TMO_1838, pgsA (TMO_c0131).

Other genes on the map:
* pldB (TMO_0816): alpha/beta hydrolase fold protein [K01048; EC 3.1.1.5]

Modules complete in this genome:
* Phosphatidylcholine (PC) biosynthesis, PE => PC (M00091)
